# urea cycle pathway

Organism: Rattus rattus
Source: Rat Genome Database Pathway Ontology annotations
Evidence codes: ISO sequence orthology

The series of metabolic reactions, occurring in the liver, by which the ammonia derived from the breakdown of amino acids combines with carbon dioxide to form urea.

Genes annotated directly (6):
- Arg1 (arginase 1): ISO from SMPDB; ISO PMID:4062872
- Arg2 (arginase 2): ISO PMID:19764983
- Asl (argininosuccinate lyase): ISO from SMPDB; ISO PMID:4062872
- Ass1 (argininosuccinate synthase 1): ISO from SMPDB; ISO PMID:4062872
- Cps1 (carbamoyl-phosphate synthase 1): ISO from SMPDB; ISO PMID:3680220
- Otc (ornithine transcarbamylase): ISO from SMPDB; ISO PMID:3680220

Genes annotated directly: ISO from SMPDB (8):
- Glud1 (glutamate dehydrogenase 1)
- Gls2 (glutaminase 2)
- Slc1a4 (solute carrier family 1 member 4)
- Gpt (glutamic--pyruvic transaminase)
- Slc1a5 (solute carrier family 1 member 5)
- Slc25a12 (solute carrier family 25 member 12)
- Slc25a15 (solute carrier family 25 member 15)
- Got2 (glutamic-oxaloacetic transaminase 2)

Identifier: PW:0000076
Parent terms: is a amino acid metabolic pathway
